Urea cycle in Odoribacter splanchnicus ERR1204067
Subsystem of AGORA2 Odoribacter splanchnicus ERR1204067, a genome-scale metabolic model of Odoribacter splanchnicus ERR1204067, version 2.01. It holds 4 reactions and 3 genes.
Reactions are grouped by the subsystem they have in other AGORA2 strains.

reaction | equation | compartment | EC | gene rule | PMID
ACODAr: Acetylornithine deacetylase, reversible | N(2)-acetyl-L-ornithine + H2O <=> Acetate + Ornithine | cytoplasm | 3.5.1.14, 3.5.1.16 | ERR1204067.contigs.RAST.CDS.3741 | -
OCBT: ornithine carbamoyltransferase | Carbamoyl phosphate + Ornithine <=> L-citrulline + H+ + phosphate | cytoplasm | 2.1.3.3 | ERR1204067.contigs.RAST.CDS.336 | -
AGPR: N-acetyl-g-glutamyl-phosphate reductase | 2-acetamido-5-oxopentanoate + NADP+ + phosphate <=> N-acetyl-L-gamma-glutamyl phosphate(3-) + H+ + NADPH | cytoplasm | 1.2.1.38 | ERR1204067.contigs.RAST.CDS.3744 | -
G5SADs: L-Glutamate 5-Semialdehyde Dehydratase (Spontaneous) | L-Glutamate 5-semialdehyde => 1-Pyrroline-5-carboxylate + H2O + H+ | cytoplasm | - | - | -